Archaeal ribosomal proteins in Lapidilactobacillus dextrinicus LH506

Genome GCF_008831385.1 (Bacilli); 1 of 33 orthologous groups present.

- Rpl7Ae, Ribosomal protein L7Ae (RNA K-turn-binding protein) (COG1358): LH506_RS04795 (WP_057755480.1, 104 aa)
Not found in this genome: RPP1A (COG2058), RPL13 (COG4352), RPL14A (COG2163), RPL15A (COG1632), RPL18A (COG1727), RPL19A (COG2147), RPL20A (COG2157), RPL21A (COG2139), RPL24A (COG2075), RPL30E (COG1911), RPL31A (COG2097), Rpl32e (COG1717), RPL34A (COG2174), Rpl35A (COG2451), RPL43A (COG1997), RPL37A (COG2126), RPL39 (COG2167), RPL40A (COG1552), RPL42A (COG1631), RPS3A (COG1890), RPS4A (COG1471), RPS6A (COG2125), RPS8A (COG2007), RPS17A (COG1383), RPS19A (COG2238), RPS24A (COG2004), RPS25 (COG4901), RPS26B (COG4830), RPS27ae (COG1998), RPS27A (COG2051), RPS28A (COG2053), RPS30 (COG4919)
